# Cytoskeleton organisation > microtubular network > microtubule Tubulin heterodimer formation > Augmin gamma-Tubulin Ring Complex recruiting complex > component AUG4

Organism: Vanilla planifolia
Source: MapMan bin assignment (PLAZA 5.0)

Genes assigned to this bin (1):
- HPP92_010410

Identifier: 20.1.2.2.4
Parent bin: Cytoskeleton organisation > microtubular network > microtubule Tubulin heterodimer formation > Augmin gamma-Tubulin Ring Complex recruiting complex
